Vitamin B6 metabolism - Cellulomonas iranensis
KEGG pathway cira00750
Organism: Cellulomonas iranensis (Prokaryotes > Bacteria > Actinomycetota > Cellulomonas)
Derived from the reference map by orthology, which does not show that the pathway is active here.
Class: Metabolism > Metabolism of cofactors and vitamins

Reactions:
- 2-Oxo-3-hydroxy-4-phosphobutanoate <=> O-Phospho-4-hydroxy-L-threonine. O-Phospho-4-hydroxy-L-threonine + 2-Oxoglutarate <=> 2-Oxo-3-hydroxy-4-phosphobutanoate + L-Glutamate (R05085, EC 2.6.1.52). Catalysed by phosphoserine aminotransferase: serC (LFM56_14450).
- Pyridoxine phosphate => Pyridoxal phosphate. Pyridoxine phosphate + Oxygen <=> Hydrogen peroxide + Pyridoxal phosphate (R00278, EC 1.4.3.5). Catalysed by pyridoxamine 5'-phosphate oxidase: LFM56_12255.
- D-Ribose 5-phosphate + D-Glyceraldehyde 3-phosphate + L-Glutamine => Pyridoxal phosphate. D-Ribose 5-phosphate + D-Glyceraldehyde 3-phosphate + L-Glutamine <=> Pyridoxal phosphate + L-Glutamate + 3 H2O + Orthophosphate (R10089, EC 4.3.3.6). Catalysed by pyridoxal 5'-phosphate synthase pdxS subunit: pdxS (LFM56_09300); pyridoxal 5'-phosphate synthase pdxT subunit: pdxT (LFM56_09285).
- O-Phospho-4-hydroxy-L-threonine => 4-Hydroxy-L-threonine. O-Phospho-4-hydroxy-L-threonine + H2O <=> 4-Hydroxy-L-threonine + Orthophosphate (R05086, EC 4.2.3.1). Catalysed by threonine synthase: thrC (LFM56_13005).
- Pyridoxal => Pyridoxal phosphate. ATP + Pyridoxal <=> ADP + Pyridoxal phosphate (R00174, EC 2.7.1.35). Catalysed by pyridoxine kinase: thiD (LFM56_03420).
- Pyridoxine <=> Pyridoxal. Pyridoxine + Oxygen <=> Pyridoxal + Hydrogen peroxide (R01711, EC 1.4.3.5). Catalysed by pyridoxamine 5'-phosphate oxidase: LFM56_12255.
- Pyridoxine => Pyridoxine phosphate. ATP + Pyridoxine <=> ADP + Pyridoxine phosphate (R01909, EC 2.7.1.35). Catalysed by pyridoxine kinase: thiD.
- Pyridoxamine phosphate => Pyridoxal phosphate. Pyridoxamine phosphate + H2O + Oxygen <=> Pyridoxal phosphate + Ammonia + Hydrogen peroxide (R00277, EC 1.4.3.5). Catalysed by pyridoxamine 5'-phosphate oxidase: LFM56_12255.
- Pyridoxamine <=> Pyridoxal. Pyridoxamine + H2O + Oxygen <=> Pyridoxal + Ammonia + Hydrogen peroxide (R01710, EC 1.4.3.5). Catalysed by pyridoxamine 5'-phosphate oxidase: LFM56_12255.
- Pyridoxamine => Pyridoxamine phosphate. ATP + Pyridoxamine <=> ADP + Pyridoxamine phosphate (R02493, EC 2.7.1.35). Catalysed by pyridoxine kinase: thiD.

Modules complete in this genome:
- Pyridoxal phosphate biosynthesis, R5P + glyceraldehyde-3P + glutamine => pyridoxal-P (M00916)
